AGORA2 Cryocola sp 340MFSha3 1: Unassigned
Organism: Cryocola sp 340MFSha3 1
5 reactions and 4 genes.

- ATP + H+ + Propionate → Propinol adenylate + Diphosphate in the cytosol. Propanoate:CoA ligase (AMP-forming) irreversible, encoded by H284_RS0105905 or H284_RS0109220.
- Propinol adenylate + CoA ⇌ AMP + H+ + Propanoyl-CoA in the cytosol. Propinol Adenylate:Coa Ligase (AMP-Forming) Ec:6.2.1.17 Ec:6.2.1.1, encoded by H284_RS0109220 or H284_RS0105905.
- ATP + D-glycerate → 3-Phospho-D-glycerate + ADP + H+ in the cytosol. ATP:(R)-Glycerate 3-Phosphotransferase Ec:2.7.1.31, encoded by H284_RS0106250.
- Isocitrate + NADP+ ⇌ oxalatosuccinate(3-) + H+ + NADPH in the cytosol. Isocitrate:NADP+ Oxidoreductase (Decarboxylating) Ec:1.1.1.42, encoded by H284_RS0115730.
- oxalatosuccinate(3-) + H+ → 2-Oxoglutarate + CO2 in the cytosol. Oxalosuccinate:NADP+ Oxidoreductase (Decarboxylating) Ec:1.1.1.42, encoded by H284_RS0115730.

Genes: H284_RS0115730, H284_RS0109220, H284_RS0105905, H284_RS0106250